EMBL GEMs Novosphingobium tardaugens NBRC 16725: Oxidative Phosphorylation
Organism: Novosphingobium tardaugens NBRC 16725
26 reactions and 35 genes.
The model file names no subsystems; reactions are grouped by the subsystem or pathway that their identifiers have in BiGG, VMH, KEGG or MetaCyc, so a group may be only a fragment of its pathway.

1. Cytochrome oxidase bd (ubiquinol-8: 2 protons) (CYTBD)
   2 H+ [cytosol] + 0.5 O2 [cytosol] + Ubiquinol-8 [cytosol] → H2O [cytosol] + Ubiquinone-8 [cytosol] + 2 H+ [extracellular space]
   Genes: WP_021246241.1 and WP_021690809.1

2. Cytochrome oxidase bd (ubiquinol-8: 2 protons) (periplasm) (CYTBDpp)
   2 H+ [cytosol] + 0.5 O2 [cytosol] + Ubiquinol-8 [cytosol] → H2O [cytosol] + Ubiquinone-8 [cytosol] + 2 H+ [periplasm]
   Genes: (WP_021246241.1 and WP_021690809.1) or (WP_021692002.1 and WP_021692003.1)

3. Cytochrome oxidase bo3 (ubiquinol-8: 2.5 protons) (CYTBO3)
   2.5 H+ [cytosol] + 0.5 O2 [cytosol] + Ubiquinol-8 [cytosol] → H2O [cytosol] + Ubiquinone-8 [cytosol] + 2.5 H+ [extracellular space]
   Genes: WP_021688352.1 and WP_021688353.1 and WP_021688354.1 and WP_040714748.1

4. Cytochrome oxidase bo3 (ubiquinol-8: 4 protons) (periplasm) (CYTBO3_4pp)
   4 H+ [cytosol] + 0.5 O2 [cytosol] + Ubiquinol-8 [cytosol] → H2O [cytosol] + Ubiquinone-8 [cytosol] + 4 H+ [periplasm]
   Genes: WP_021688352.1 and WP_021688353.1 and WP_021688354.1 and WP_040714748.1

5. Glycerol-3-phosphate dehydrogenase (ubiquinone-8) (G3PD5)
   Glycerol 3-phosphate + Ubiquinone-8 → Dihydroxyacetone phosphate + Ubiquinol-8  (cytosol)
   Genes: WP_021691422.1

6. Glucose dehydrogenase (ubiquinone-8 as acceptor) (GLCDe)
   Ubiquinone-8 [cytosol] + D-Glucose [extracellular space] + H2O [extracellular space] → Ubiquinol-8 [cytosol] + D-Gluconate [extracellular space] + H+ [extracellular space]
   Genes: WP_052023741.1

7. Glucose dehydrogenase (ubiquinone-8 as acceptor) (periplasm) (GLCDpp)
   Ubiquinone-8 [cytosol] + D-Glucose [periplasm] + H2O [periplasm] → Ubiquinol-8 [cytosol] + D-Gluconate [periplasm] + H+ [periplasm]
   Genes: WP_021689034.1 or WP_021689851.1 or WP_052023741.1

8. L-Lactate dehydrogenase (ubiquinone) (L_LACD2), EC 1.1.2.3
   L-Lactate + Ubiquinone-8 → Pyruvate + Ubiquinol-8  (cytosol)
   Genes: WP_021688939.1

9. Pyruvate oxidase (POX)
   H2O + Pyruvate + Ubiquinone-8 → Acetate + CO2 + Ubiquinol-8  (cytosol)
   Genes: WP_021688723.1

10. NADH dehydrogenase (ubiquinone-8 ) (NADH5)
   H+ + NADH + Ubiquinone-8 → NAD+ + Ubiquinol-8  (cytosol)
   Genes: WP_021688857.1 or WP_040716730.1

11. NADPH Quinone Reductase (Ubiquinone-8) (NADPHQR2)
   H+ + NADPH + Ubiquinone-8 → NADP+ + Ubiquinol-8  (cytosol)
   Genes: WP_021690959.1

12. NAD transhydrogenase (NADTRHD), EC 1.6.1.3
   NAD+ + NADPH → NADH + NADP+  (cytosol)
   Genes: (WP_021689025.1 and WP_040716379.1) or (WP_021690994.1 and WP_021690995.1 and WP_040716379.1)

13. QRr
   H+ + NADPH + Ubiquinone → NADP+ + Ubiquinol  (cytosol)
   Genes: WP_040715288.1

14. NAD(P) transhydrogenase (THD2), EC 1.6.1.1
   NADH [cytosol] + NADP+ [cytosol] + 2 H+ [extracellular space] → 2 H+ [cytosol] + NAD+ [cytosol] + NADPH [cytosol]
   Genes: WP_021689025.1 and WP_040716379.1

15. NAD(P) transhydrogenase (periplasm) (THD2pp), EC 1.6.1.1
   NADH [cytosol] + NADP+ [cytosol] + 2 H+ [periplasm] → 2 H+ [cytosol] + NAD+ [cytosol] + NADPH [cytosol]
   Genes: WP_021689025.1 and WP_040716379.1

16. Thioredoxin reductase (NADPH) (TRDR), EC 1.8.1.9
   H+ + NADPH + Oxidized thioredoxin → NADP+ + Reduced thioredoxin  (cytosol)
   Genes: WP_021246250.1 or WP_021246292.1 or WP_021690115.1 or WP_040715101.1 or (WP_021689288.1 and WP_040715101.1) or (WP_040714642.1 and WP_040715101.1)

17. Crotonobetainyl-CoA: carnitine CoA transferase (CRNCBCT), EC 2.8.3.21
   L-Carnitine + Crotonobetainyl-CoA ⇌ L-Carnitinyl-CoA + Crotonobetaine  (cytosol)
   Genes: WP_021691981.1

18. Carnityl-CoA dehydratse (CRNCDH), EC 4.2.1.149
   L-Carnitinyl-CoA ⇌ Crotonobetainyl-CoA + H2O  (cytosol)
   Genes: WP_021689521.1

19. CYO1a
   2 H+ [cytosol] + 2 Ferricytochrome c [cytosol] + Ubiquinol [cytosol] → 2 H+ [extracellular space] + 2 Ferrocytochrome c C42H53FeN8O6S2 [cytosol] + Ubiquinone [cytosol]

20. CYO1b
   0.5 O2 + 2 Ferrocytochrome c C42H53FeN8O6S2 → H2O + 2 Ferricytochrome c  (cytosol)
   Genes: WP_021688576.1 and WP_021688577.1 and WP_021688579.1 and WP_021688580.1

21. Cytochrome oxidase bd (menaquinol-8: 2 protons) (periplasm) (CYTBD2pp)
   2 H+ [cytosol] + Menaquinol 8 [cytosol] + 0.5 O2 [cytosol] → H2O [cytosol] + Menaquinone 8 [cytosol] + 2 H+ [periplasm]
   Genes: WP_021246241.1 and WP_021690809.1

22. L-Lactate dehydrogenase (menaquinone) (L_LACD3), EC 1.1.2.3
   L-Lactate + Menaquinone 8 → Menaquinol 8 + Pyruvate  (cytosol)
   Genes: WP_021688939.1

23. NADH dehydrogenase (menaquinone-8 & 0 protons) (NADH10)
   H+ + Menaquinone 8 + NADH → Menaquinol 8 + NAD+  (cytosol)
   Genes: WP_021688358.1 or WP_040716730.1

24. NADPH Quinone Reductase (Menaquinone-8) (NADPHQR3)
   H+ + Menaquinone 8 + NADPH → Menaquinol 8 + NADP+  (cytosol)
   Genes: WP_021688358.1

25. NADH dehydrogenase (demethylmenaquinone-8 & 0 protons) (NADH9)
   2-Demethylmenaquinone 8 + H+ + NADH → 2-Demethylmenaquinol 8 + NAD+  (cytosol)
   Genes: WP_040716730.1

26. Trimethylamine N-oxide reductase (demethylmenaquinol 8) (TMAOR2e)
   2-Demethylmenaquinol 8 [cytosol] + H+ [extracellular space] + Trimethylamine N-oxide [extracellular space] → 2-Demethylmenaquinone 8 [cytosol] + H2O [extracellular space] + Trimethylamine [extracellular space]